Organism: Cenchrus purpureus
Source: MapMan bin assignment (PLAZA 5.0)

Transporter (42):
GWHGAORA012388 GWHGAORA026748 GWHGAORA026253 GWHGAORA054463 GWHGAORA054493 GWHGAORA018144 GWHGAORA018135 GWHGAORA054462 GWHGAORA050918 GWHGAORA062888 GWHGAORA052406 GWHGAORA047370 GWHGAORA054494 GWHGAORA003390 GWHGAORA054465 GWHGAORA032201 GWHGAORA018145 GWHGAORA037346 GWHGAORA054521 GWHGAORA018138 GWHGAORA032206 GWHGAORA037338 GWHGAORA054520 GWHGAORA018137 GWHGAORA054498
GWHGAORA026747 GWHGAORA018136 GWHGAORA054515 GWHGAORA059357 GWHGAORA015619 GWHGAORA008914 GWHGAORA026148 GWHGAORA026255 GWHGAORA021637 GWHGAORA029743 GWHGAORA016414 GWHGAORA052408 GWHGAORA054328 GWHGAORA009703 GWHGAORA059354 GWHGAORA044172 GWHGAORA009701

Transporter (6):
GWHGAORA033285, GWHGAORA025756, GWHGAORA041699, GWHGAORA025703, GWHGAORA061186, GWHGAORA016370

Transporter trafficking factor (6):
GWHGAORA050556, GWHGAORA046939, GWHGAORA020059, GWHGAORA009427, GWHGAORA050534, GWHGAORA009445

MapMan bin: Nutrient uptake > phosphorus assimilation > phosphate uptake
Identifier: 25.3.2
Parent bin: Nutrient uptake > phosphorus assimilation
Child terms with annotated genes: Nutrient uptake > phosphorus assimilation > phosphate uptake > phosphate transporter (PHT1) (42); Nutrient uptake > phosphorus assimilation > phosphate uptake > phosphate transporter (PHO1) (6); Nutrient uptake > phosphorus assimilation > phosphate uptake > phosphate transporter trafficking factor (PHF1) (6)
